Polypeptide chain elongation in Psychromonas ingrahamii 37

Class: Protein biosynthesis. Proteins placed by automatic annotation (unreviewed entries).

Other members. Genes: efp (Ping_3282, A1SZQ4)
